# LOC103858179 targets (part 2 of 2)

Organism: Brassica rapa
Source: PlantRegMap
Method: promoter motif matches that lie in conserved elements or pass the FunTFBS conservation filter

Targets with a motif in a conserved element, continued:
LOC103845232, LOC103859062, LOC103828981, LOC103867228, LOC103859038, LOC103841927, LOC103831015, LOC103838503, LOC103838792, LOC103838321, LOC103842670, LOC103847505, LOC103870861, LOC103850293, LOC103857525, LOC103841940, LOC103852024, LOC103864711, LOC103867565, LOC103870530, LOC103873204, LOC103855207, LOC103867841, LOC103855852, LOC103851012,
LOC103846587, LOC103846612, LOC103867126, LOC103863640, LOC103860248, LOC103863209, LOC103863798, LOC103849416, LOC103859796, LOC103868072, LOC103837897, LOC103836889, LOC103838566, LOC103837027, LOC103837257, LOC103837460, LOC103838294, LOC103833548, LOC103831493, LOC103845459, LOC103870932, LOC103872508, LOC103869954, LOC103864360, LOC103863344,
LOC103831018, LOC103844489, LOC103868133, LOC103843104, LOC103838245, LOC103858868, LOC103870078, LOC103830937, LOC103829980, LOC103847253, LOC103870803, LOC103861941, LOC103830145, LOC103867092, LOC103873494, LOC103855256, LOC103870111, LOC103834685, LOC103844512, LOC103863738, LOC103846520, LOC103858065, LOC103852951, LOC103866326, LOC103851384,
LOC103871763, LOC103829020, LOC103837477, LOC103859715, LOC103836812, LOC103860891, LOC103829392, LOC103855759, LOC103856545, LOC103868982, LOC103867094, LOC103831947, LOC103830143, LOC103832590, LOC103855873, LOC103865904, LOC103861586, TRNAL-CAG, LOC103827700, LOC103859616, LOC103846201, LOC103863083, LOC103836781, LOC103835807, LOC103848044,
LOC103856033, LOC103865239, LOC103857276, LOC103858598, LOC103835876, LOC103837096, LOC103846292, LOC103847170, LOC103856748, LOC103862475, LOC103855175, LOC103870806, LOC103852021, LOC103838181, LOC103870658, LOC103870351, LOC103846383, LOC103868720, LOC103856157, LOC103838906, LOC103859646, LOC103865270, LOC103831019, LOC103853780, LOC103839905,
LOC103860509, LOC103852397, LOC103832353, LOC103839590, LOC103859155, LOC103846659, LOC103870631, LOC103855999, LOC103860547, LOC103860555, LOC103870435, LOC103863339, LOC103870618, LOC103848892, LOC103854290, LOC103851766, LOC103862209, LOC103865057, LOC103870336, LOC103868142, LOC103845463, LOC103836067, LOC103830833, LOC103874923, LOC103839424,
LOC103854788, LOC103846997, LOC103832565, LOC103835413, LOC103832621, LOC103834684, LOC103865242, LOC103852924, LOC103830919, LOC103870602, LOC103840391, LOC103850956, LOC103837290, LOC103865868, LOC103842045, LOC103866149, LOC103864617, LOC103872946, LOC103834719, LOC103835017, LOC103859247, LOC103854670, LOC103851680, LOC103852049, LOC103828966,
LOC103859403, LOC103852576, LOC103872269, LOC103864694, LOC103856745, LOC103830284, LOC103860826, LOC103846602, LOC103847276, LOC103834443, LOC103850462, LOC103855975, LOC103848049, LOC103836764, LOC103872792, LOC103847720, LOC103843873, LOC103846820, LOC103846427, LOC103863194, LOC103871791, LOC103853815, LOC103868379, LOC103837974, LOC103829729,
LOC103865900, LOC103847113, LOC103846364, LOC103834471, LOC103857396, LOC103859068, LOC103874786, LOC103850244, LOC103830518, LOC103856475, LOC103856434, LOC103851215, LOC103830340, LOC103860753, LOC103862797, LOC103868448, LOC103836194, LOC103860827, LOC103847691, LOC103849323, LOC103849699, LOC103870893, LOC103841300, LOC103861496, LOC103867328,
LOC103842235, LOC103842063, LOC103859582, LOC103846490, LOC103873857, LOC103856473, LOC103853150, LOC103870608, LOC103860980, LOC103841739, LOC103870663, LOC103866774, LOC103829630, LOC103867283, LOC103856913, LOC103874913, LOC103831348, LOC103846871, LOC103846171, LOC103856380, LOC103844158, LOC103874386, LOC103870743, LOC103853948, LOC103847001,
LOC103848961, LOC103874218, LOC103852831, LOC103830713, LOC103865341, LOC103867616, LOC103843142, LOC103833314, LOC103856585, LOC103872774, LOC103832550, LOC103829473, LOC103872352, LOC103849733, LOC103829563, LOC103860599, LOC103833751, LOC103859293, LOC103871963, LOC103856269, LOC103871881, LOC103834067, LOC103860615, LOC103862231, LOC103856243,
LOC103839821, LOC103846689, LOC103845478, LOC103857885, LOC103851192, LOC103850211, LOC103852959, LOC103865560, MIR160A, LOC103875055, LOC103839398, LOC103855302, LOC103832015, LOC103874731, LOC103861034, LOC103855130, LOC103836857, LOC103869450, LOC103840954, LOC103841176, LOC103870480, LOC103843671, LOC103855174, LOC103834078, LOC103831235,
LOC103862195, LOC103844858, LOC103841917, LOC103829632, LOC103873526, LOC103872971, LOC103829992, LOC103870600, LOC103845936, LOC103863615, LOC103844079, LOC103861307, LOC103843133, LOC103833997, LOC103872350, LOC103828754, LOC103830413, LOC103871353, LOC103833685, LOC103853285, LOC103844988, LOC103869057, LOC103834203, LOC103869640, LOC103868327,
LOC103861352, LOC103840767, LOC103874208, LOC103840054, LOC103857970, LOC103827636, LOC103867535, TRNAQ-UUG, LOC103852535, LOC103831842, LOC103857743, LOC103844704, LOC103837673, LOC103845010, LOC103837407, LOC103854122, LOC103855310, LOC103832964, LOC103875208, LOC103866484, LOC103837887, LOC103874556, LOC103837392, LOC103845531, LOC103842499,
LOC103868148, LOC103852385, LOC103847294, LOC103856922, LOC103857731, LOC103849450, LOC103836028, LOC103836037, LOC103874586, LOC103857803, LOC103853557, LOC103865577, LOC103836588, LOC103845003, LOC103841220, LOC103874565, LOC103830316, LOC103865660, LOC103845734, LOC103834155, LOC103861016, LOC103834711, TRNAR-CCU, LOC103843014, LOC103853202,
LOC103839087, LOC103845260, LOC103835372, LOC103855761, LOC103849253, LOC103846384, LOC103851108, LOC103871841, LOC103865633, LOC103875195, LOC103845261, LOC103830569, LOC103834005, LOC103849869, LOC103863976, LOC103840455, LOC103856392, LOC103867832, LOC103851645, LOC103832389, LOC103873879, LOC103873783, LOC103862824, LOC103829540, LOC103836006,
LOC103854263, LOC103868935, LOC103835199, LOC103856723, LOC103835336, LOC103855681, LOC103843390, LOC103829245, LOC103870609, LOC103847164, LOC103842393, LOC103844163, LOC103856927, LOC103841706, LOC103828918, LOC103838834, LOC103865891, LOC103868834, LOC103849996, LOC103859703, LOC103866892, LOC103848630, LOC103874002, LOC103864110, LOC103834108,
LOC103871113, LOC103851674, LOC103834472, LOC103842720, LOC103874507, LOC103854663, LOC103850230, LOC103855912, LOC103875018, LOC103831207, LOC103856578, LOC103855203, LOC103862345, LOC103849820, LOC103874673, LOC103869514, LOC103836916, LOC103860940, LOC103842484, LOC103855953, LOC103841435, LOC103868409, LOC103863169, LOC103855887, LOC103872335,
LOC103856183, LOC103870072, LOC103849725, LOC103829807, LOC103862965, LOC103846628, LOC103834023, LOC103857533, LOC103842007, LOC103835382, LOC103873219, LOC103843409, LOC103869951, LOC103847129, LOC103860727, LOC103845212, LOC103836214, LOC103848989, LOC103872390, LOC103855423, LOC103852676, LOC103862826, LOC103838284, LOC103855416, LOC103835802,
LOC103831724, LOC103838096, LOC103870046, LOC103827825, LOC103870548, LOC103832218, LOC103837975, LOC103857775, LOC103846859, LOC103829273, LOC103836344, LOC103837067, LOC103870702, LOC103840375, LOC103855236, LOC103857159, LOC103834040, LOC103869944, LOC103839330, LOC103850638, LOC103852628, LOC103871586, LOC103864521, LOC103862783, LOC103832397,
LOC103836337, LOC103865224, LOC103855690, LOC103863391, LOC103866516, LOC103858520, LOC103865597, LOC103843955, LOC103865032, LOC103851137, LOC103846782, LOC103827985, LOC103852005, LOC103830439, LOC103864279, LOC103866645, LOC103844258, LOC103845186, LOC103842486, LOC103872729, LOC103865545, LOC103874094, LOC103840709, LOC103871614, LOC103868599,
LOC103855946, LOC103856231, LOC103859400, LOC103869113, LOC103860307, LOC103867112, LOC103857418, LOC103856385, LOC103828920, LOC103856724, LOC103830554, LOC103871088, LOC103864396, LOC103873222, LOC103863048, LOC103830257, LOC103851501, LOC103851943, LOC103832065, LOC103829255, LOC103862892, LOC103828144, LOC103844218, LOC103840388, LOC103872798,
LOC103857622, LOC103830303, LOC103868578, LOC103865575, LOC103836331, LOC103865340, LOC103841454, LOC103863366, LOC103839631, LOC103846272, LOC103853899, LOC103858106, LOC103872461, LOC103870672, LOC103871095, LOC103856355, LOC103867425, LOC103828949, LOC103872123, LOC103846592, LOC103831328, LOC103870819, LOC103871868, LOC103855711, LOC103832427,
LOC103844968, LOC103873145, LOC103861624, LOC103850140, LOC103870285, LOC103866512, LOC103847326, LOC103847799, LOC103839145, LOC103865353, LOC103841221, LOC103837146, LOC103867440, LOC103875197, LOC103844769, LOC103847463, LOC103832675, LOC103855618, LOC103859603, LOC103866261, LOC103869474, LOC103837421, LOC103859316, LOC103852388, LOC103830802,
LOC103845721, LOC103857818, LOC103845166, LOC103866618, LOC103858279, LOC103870389, TRNAG-CCC, LOC103858442, LOC103834406, LOC103837041, LOC103841622, LOC103843599, LOC103845758, LOC103865533, LOC103864932, LOC103838730, LOC103831371, LOC103856651, LOC103835784, LOC103832749, LOC103836466, LOC103856085, LOC103829567, LOC103843814, LOC103860859,
LOC103861595, LOC103842978, LOC103830591, LOC103832016, LOC103827621, LOC103844985, LOC103859893, LOC103866832, LOC103867906, LOC103849685, LOC103856094, LOC103249158, LOC103853965, LOC103827739, LOC103842004, LOC103852040, LOC103851270, LOC103867360, LOC103834805, LOC103856923, LOC103875323, LOC103855539, LOC103875276, LOC103854976, LOC103871946,
LOC103835302, LOC103854456, LOC103836385, LOC103836439, LOC103873125, LOC103865291, LOC103851643, LOC103847607, LOC103832547, LOC103860423, LOC103847234, LOC103867956, LOC103831039, LOC103866919, LOC103837431, LOC103834868, LOC103865312, LOC103853806, LOC103848838, LOC103840797, LOC103859286, LOC103859836, LOC103834938, LOC103863910, LOC103838279,
LOC103860479, LOC103866208, LOC103842758, LOC103838409, LOC103832083, LOC103843302, LOC103874004, LOC103848856, LOC103864426, LOC103827519, LOC103861607, LOC103842697, LOC103829920, LOC103835095, LOC103861245, LOC103833578, LOC103861188, LOC103836080, LOC103845151, LOC103871384, LOC103862743, LOC103851274, LOC103838053, LOC103835335, LOC103839055,
LOC103868662, LOC103830921, LOC103841559, LOC103843223, LOC103860268, LOC103855790, LOC103851393, LOC103865125, LOC103856470, LOC103843781, LOC103857958, LOC103832199, LOC103868016, LOC103851295, LOC103859687, LOC103845358, LOC103832556, LOC103852468, LOC103858777, LOC103840180, LOC103829640, LOC103828399, LOC103868735, LOC103866722, LOC103837557,
LOC103844839, LOC103836782, LOC103836713, LOC103860377, LOC103857016, LOC103871511, LOC103862857, LOC103869480, LOC103856319, LOC103849185, LOC103868030, LOC103867889, LOC103829064, LOC103841625, LOC103874142, LOC103858020, LOC103868063, LOC103850394, LOC103837634, LOC103841562, LOC103850686, LOC103858963, LOC103844001, LOC103857993, LOC103865936,
LOC103855312, LOC103843289, LOC103863541, LOC103866978, LOC103840573, LOC103852971, LOC103832679, LOC103863748, LOC103874040, LOC103832491, LOC103857933, LOC103865953, LOC103830892, LOC103856963, LOC103841192, LOC103863241, LOC103866461, LOC103840067, LOC103865752, LOC103860560, LOC103854483, LOC103846356, LOC103841324, LOC103843820, LOC103835330,
LOC103861331, LOC103850994, LOC103851896, LOC103831254, LOC103844883, LOC103867139, LOC103864954, LOC103830403, LOC103858330, LOC103869923, LOC103869311, LOC103860895, LOC103835060, LOC103849696, LOC103842849, LOC103870041, LOC103863005, LOC103866555, LOC103843100, LOC103842197, LOC103828084, LOC103832882, LOC103854417, LOC103830985, LOC103873091,
LOC103873754, LOC103839630, LOC103870689, LOC103872593, LOC103866258, LOC103858074, LOC103850993, LOC103849726, LOC103870531, LOC103842920, LOC103859195, LOC103847762, LOC103846705, LOC103839187, LOC103831669, LOC103839028, LOC103840315, LOC103834950, LOC103843723, LOC103844021, LOC103846776, LOC103874035, LOC103829564, LOC103853979, LOC103845264,
LOC103875453, LOC103861465, LOC103857083, LOC103871894, LOC103839212, LOC103852138, LOC103841613, LOC103854141, LOC103845104, LOC103855536, LOC103831035, LOC103864353, LOC103872281, LOC103842882, LOC103830224, LOC103873527, LOC103869732, LOC103854987, LOC103850090, LOC103846697, LOC103858203, LOC103829936, LOC103829455, LOC103856607, LOC103845150,
TRNAT-UGU, LOC103843287, LOC103856181, LOC103846797, LOC103837953, TRNAI-UAU, LOC103833189, TRNAS-AGA, LOC103857851, LOC103861033, LOC103841441, LOC103868885, LOC103855855, LOC103842153, LOC103875336, LOC103828915, LOC103871561, LOC103836688, LOC103862719, LOC103831993, LOC103857069, LOC103829268, LOC103848907, LOC103859732, LOC103861031,
LOC103870242, LOC103860533, LOC103839378, LOC103831166, LOC103855731, LOC103849749, LOC103858075, LOC103838934, LOC103829382, LOC103839762, LOC103852567, LOC103875265, LOC103871897, LOC103845719, TRNAH-GUG, LOC103874001, LOC103848923, LOC103862251, LOC103870543, LOC103832666, LOC103835742, LOC103842187, LOC103857755, LOC103851410, LOC103850449,
LOC103840638, LOC103839792, LOC103860997, LOC103830752, LOC103841443, LOC103844537, LOC103858702, LOC103855979, LOC103872360, LOC103846357, LOC103844787, LOC103868617, LOC103838000, LOC103855483, LOC103873215, LOC103872986, LOC103827513, LOC103832887, LOC103842680, LOC103855449, LOC103869496, LOC103856619, LOC103864977, LOC103870583, LOC103834157,
LOC103871456, LOC103841728, LOC103856393, LOC103858169, LOC103842579, LOC103868359, LOC103831761, LOC103854160, LOC103837363, LOC103861221, LOC103867514, LOC103851583, LOC103832351, LOC103832707, LOC103846999, LOC103847214, LOC103836384, LOC103855597, LOC103872568, LOC103859300, LOC103856179, LOC103846319, LOC103829068, LOC103860214, LOC103856644,
LOC103865930, LOC103874166, LOC103835871, LOC103838374, LOC103852108, LOC103853890, LOC103845105, LOC103835722, LOC103856379, LOC103845728, LOC103866237, LOC103875076, LOC103866942, LOC103836765, LOC103861312, LOC103858031, LOC103851987, LOC103847423, LOC103832014, LOC103843333, LOC103859322, LOC103831926, LOC103863246, LOC103873585, LOC103872460,
LOC103829135, LOC103865103, LOC103854941, LOC103850137, LOC103843074, LOC103845708, LOC103837691, LOC103859331, LOC103842019, LOC103857581, LOC103850913, LOC103865139, LOC103862765, LOC103827568, LOC103249170, LOC103854363, LOC103840416, LOC103839044, LOC103835322, LOC103856944, LOC103834731, LOC103856907, LOC103849132, LOC103854772, LOC103856939,
LOC103833943, LOC103831764, LOC103830140, LOC103828063, LOC103835574, LOC103870236, LOC103857188, LOC103875264, LOC103866709, LOC103843105, LOC103868546, LOC103843264, LOC103831260, LOC103854030, LOC103864240, LOC103865263, LOC103866995, LOC103847364, LOC103843944, LOC103847025, LOC103871230, LOC103867353, LOC103855817, LOC103846874, LOC103860892,
LOC103862267, LOC103851128, LOC103871898, LOC103842953, LOC103862815, LOC103849453, LOC103834416, LOC103834047, LOC103860551, LOC103870857, LOC103839047, LOC103867712, LOC103843185, LOC103858980, LOC103875321, LOC103852610, LOC103837723, LOC103847215, LOC103871451, LOC103864050, LOC103829061, LOC103874971, LOC103860751, LOC103856494, LOC103842266,
LOC103854267, LOC103833187, LOC103831271, LOC103872415, LOC103833611, LOC103829999, LOC103861875, LOC103859122, LOC103873228, LOC103874662, LOC103861809, LOC103829002, LOC103856146, LOC103857986, LOC103827740, LOC103831616, LOC103847410, LOC103863619, LOC103854640, LOC103850546, LOC103857873, LOC103864048, LOC103842020, LOC103870470, LOC103872791,
LOC103855181, LOC103865275, LOC103855401, LOC103831821, LOC103835153, LOC103836561, LOC103835219, LOC103856967, LOC103844620, LOC103853922, LOC103856713, LOC103837234, LOC103832709, LOC103869578, LOC103864743, LOC103858950, LOC103852738, LOC103855469, LOC103859328, LOC103862241, LOC103845548, LOC103856268, LOC103864380, LOC103858175, LOC103847460,
LOC103852077, LOC103866053, LOC103831163, LOC103830951, LOC103860704, LOC103861697, LOC103864345, LOC103859118, LOC103856977, LOC103837072, LOC103828590, LOC103856859, LOC103835102, LOC103858754, LOC103851602, LOC103828188, LOC103840108, LOC103873897, LOC103833043, LOC103829635, LOC103831887, LOC103860885, LOC103828815, LOC103841817, LOC103837398,
LOC103847538, LOC103855974, LOC103874493, LOC103827654, LOC103837362, LOC103831279, LOC103837537, LOC103846566, LOC103873529, LOC103827600, LOC103846603, LOC103834999, LOC103850794, LOC103846941, LOC103863261, LOC103866036, LOC103856488, LOC103869280, LOC103834004, LOC103870194, LOC103831526, LOC103829700, LOC103829038, LOC103841392, TRNAS-CGA,
LOC103849728, LOC103847381, LOC103846325, LOC103874697, LOC103834755, LOC103833346, LOC103842962, LOC103828148, LOC103842472, LOC103856696, LOC103862505, LOC103862874, LOC103861032, LOC103846526, LOC103860216, LOC103838980, LOC103862047, LOC103856203, LOC103864276, LOC103841344, LOC103840037, LOC103845038, LOC103871877, LOC103853257, LOC103870574,
LOC103860604, LOC103854924, LOC103830500, LOC103866110, LOC103833042, LOC103845773, TRNAF-GAA, LOC103872142, LOC103835144, LOC103872085, LOC103866398, LOC103845999, LOC103850709, LOC103855160, LOC103855917, LOC103849748, LOC103870388, LOC103838502, LOC103849303, LOC103861626, LOC103846326, LOC103839840, LOC103844468, LOC103828718, LOC103859505,
LOC103874341, LOC103870185, LOC103871870, LOC103831706, LOC103843578, LOC103851527, LOC103856736, LOC103844904, LOC103846589, LOC103855549, LOC103840176, LOC103858847, LOC103838738, LOC103842971, LOC103870775, LOC103867533, LOC103851327, LOC103838966, LOC103861633, LOC103862454, LOC103830791, LOC103852916, LOC103869615, LOC103861282, LOC103834100,
LOC103846321, LOC103845612, LOC103866605, LOC103851885, LOC103830376, LOC103834611, LOC103851936, LOC103851575, LOC103851117, LOC103856715, LOC103839034, LOC103842518, LOC103862717, LOC103846026, LOC103831781, LOC103864511, LOC103856133, LOC103867297, LOC103873826, LOC103838989, LOC103856259, LOC103857994, LOC103866286, LOC103858994, LOC103870732,
LOC103848900, LOC103850816, LOC103855837, LOC103835620, LOC103845652, LOC103866859, LOC103857335, LOC103855617, LOC103843828, LOC103854484, LOC103851733, LOC103831627, LOC103834252, LOC103850923, LOC103829725, LOC103869205, LOC103249152, LOC103832086, LOC103849388, LOC103845844, LOC103832861, LOC103862667, LOC103845471, LOC103874671, LOC103872458,
LOC103849860, LOC103859941, LOC103862996, LOC103872152, LOC103845205, LOC103834246, LOC103852074, LOC103854576, LOC103834959, LOC103871339, LOC103846611, LOC103862716, LOC103844945, LOC103851301, LOC103858991, LOC103857462, LOC103870035, LOC103857194, LOC103845922, LOC103850905, LOC103836551, LOC103842534, LOC103828219, LOC103839219, LOC103831102,
LOC103862116, LOC103865118, LOC103870321, LOC103858227, LOC103833277, LOC103874309, LOC103844256, LOC103851245, LOC103831722, LOC103852602, LOC103867747, LOC103849994, LOC103854441, LOC103856034, LOC103838539, LOC103856980, LOC103841323, LOC103854186, LOC103853741, LOC103858157, LOC103837370, LOC103840828, LOC103835483, LOC103841583, LOC103861966,
LOC103838352, LOC103859241, LOC103845825, LOC103867344, LOC103830930, LOC103867008, LOC103828742, LOC103850680, LOC103847111, LOC103865956, LOC103833443, LOC103827742, LOC103851848, LOC103856395, LOC103845500, LOC103851319, LOC103858218, LOC103837285, LOC103857034, LOC103865541, LOC103857012, LOC103860382, LOC103866573, LOC103872856, LOC103865065,
LOC103847206, LOC103858395, LOC103827996, LOC103835495, LOC103844379, LOC103837869, LOC103844684, LOC103842941, LOC103848571, LOC103871964, LOC103828728, LOC103836783, LOC103857329, LOC103873044, LOC103846627, LOC103832273, LOC103837176, LOC103857977, LOC103846476, LOC103828665, LOC103830251, LOC103870094, LOC103865902, LOC103867267, LOC103830434,
LOC103853470, LOC103868042, LOC103870993, LOC103856692, LOC103849740, LOC103859229, LOC103848712, LOC103864800, LOC103840996, LOC103833695, LOC103836338, LOC103862736, LOC103839291, LOC103830510, LOC103831785, LOC103868679, LOC103827765, LOC103828105, LOC103843923, LOC103868115, LOC103869484, LOC103866224, LOC103852855, LOC103862330, LOC103858258,
LOC103829560, LOC103850566, LOC103838439, LOC103865459, LOC103839859, LOC103838121, LOC103865910, LOC103840715, LOC103838088, LOC103837726, LOC103844924, LOC103857852, LOC103852561, LOC103865454, LOC103865808, LOC103860443, LOC103875293, LOC103854508, LOC103840677, LOC103829993, LOC103837313, LOC103869657, LOC103872340, LOC103829133, LOC103830163,
LOC103864879, LOC103836678, LOC103863204, LOC103830876, LOC103839545, LOC103871761, LOC103846726, LOC103835780, LOC103837175, LOC103865336, LOC103830755, LOC103845075, LOC103848917, LOC103856240, LOC103830198, LOC103834359, LOC103851801, LOC103868031, LOC103855053, LOC103872651, LOC103866161, LOC103842184, LOC103829271, LOC103830934, LOC103870789,
LOC103828263, LOC103853173, LOC103844504, LOC103846392, LOC103829712, LOC103833057, LOC103870433, LOC103862374, LOC103830889, LOC103861877, LOC103839547, LOC103871513, LOC103836400, LOC103875004, LOC103844822, LOC103863265, LOC103852910, LOC103829415, LOC103852683, LOC103858427, LOC103844082, LOC103855951, LOC103854504, LOC103841911, LOC103872532,
LOC103843939, LOC103853767, LOC103867711, LOC103867645, LOC103852792, LOC103871151, LOC103829951, LOC103840934, LOC103850676, LOC103840627, LOC103842799, LOC103834922, LOC103872797, LOC103863505, LOC103850159, LOC103855305, LOC103850837, LOC103841406, LOC103859617, LOC103831331, LOC103827554, LOC103834240, LOC103831969, LOC103860632, LOC103855976,
LOC103845062, LOC103856138, LOC103842377, LOC103850991, LOC103848948, TRNAA-AGC, LOC103835778, LOC103827923, LOC103861769, LOC103850218, LOC103856200, LOC103856222, LOC103862584, LOC103866551, LOC103845410, LOC103860941, LOC103868897, LOC103852594, LOC103854403, LOC103830278, LOC103859191, LOC103846255, LOC103836465, LOC103830926, LOC103865591,
LOC103862024, LOC103859718, LOC103841315, LOC103853825, LOC103827946, LOC103859040, LOC103874978, LOC103842520, LOC103859410, LOC103857572, LOC103835209, LOC103845258, LOC103872276, LOC103855402, LOC103831607, LOC103839628, LOC103838195, LOC103841669, LOC103836629, LOC103866288, LOC103837830, LOC103856527, LOC103834800, LOC103859615, LOC103866698,
LOC103845066, LOC103860983, LOC103829144, LOC103866271, LOC103868277, LOC103848502, LOC103831786, LOC103833774, LOC103832969, LOC103862718, LOC103867014, TRNAD-GUC, LOC103854453, LOC103842705, LOC103855437, LOC103855134, LOC103871025, LOC103846921, LOC103836130, LOC103872204, LOC103849368, LOC103851305, LOC103852011, LOC103836943, LOC103844825,
LOC103842812, LOC103840236, LOC103856961, LOC103858087, LOC103855508, LOC103848046, LOC103854112, LOC103850053, LOC103875119, LOC103872339, LOC103868723, LOC103865087, LOC103859443, LOC103835601, LOC103866379, LOC103865095, LOC103850687, LOC103873269, LOC103828594, LOC103850527, LOC103857816, LOC103831878, LOC103829585, LOC103861388, LOC103850538,
LOC103838065, LOC103840282, LOC103827662, LOC103842512, LOC103851409, LOC103874017, LOC103860047, LOC103859338, LOC103835126, LOC103866646, LOC103845227, LOC103836138, LOC103837006, LOC103829551, LOC103856919, LOC103857111, LOC103854284, LOC103861763, TRNAI-AAU, LOC103846360, LOC103861482, LOC103866976, LOC103869043, LOC103830177, LOC103863270,
LOC103872950, LOC103865507, LOC103836330, LOC103840035, LOC103858108, LOC103859641, LOC103846727, LOC103869380, LOC103856985, LOC103856865, LOC103860098, LOC103864286, LOC103841484, LOC103859091, LOC103859497, LOC103874571, LOC103870724, LOC103845043, LOC103830475, LOC103844160, LOC103871709, LOC103862243, LOC103861296, LOC103835806, LOC103872322,
LOC103852136, TRNAE-UUC, LOC103874660, LOC103846330, LOC103840650, LOC103854973, LOC103870276, LOC103838619, LOC103847121, LOC103861274, LOC103850141, LOC103860348, LOC103847660, LOC103859993, LOC103849340, LOC103827630, LOC103833482, LOC103839543, LOC103871750, LOC103860196, LOC103847367, LOC103850798, LOC103851347, LOC103874748, LOC103852067,
LOC103868993, LOC103835948, LOC103831097, LOC103846915, LOC103860119, LOC103846819, LOC103835972, LOC103853962, LOC103862194, LOC103830279, LOC103857654, LOC103840643, LOC103866568, LOC103844942, LOC103864291, LOC103861777, LOC103862847, LOC103839325, LOC103829796, LOC103850654, LOC103860553, LOC103834730, LOC103831295, LOC103864472, LOC103857953,
LOC103865453, LOC103855184, LOC103854519, LOC103855225, LOC103851673, LOC103871011, LOC103843500, LOC103867517, LOC103861676, LOC103864951, LOC103873111, LOC103868252, LOC103857235, LOC103831031, LOC103841235, LOC103866891, LOC103869341, LOC103830123, LOC103836257, LOC103831436, LOC103850170, LOC103858682, LOC103831262, TRNAS-GCU, LOC103869529,
LOC103870317, LOC103865547, LOC103853952, LOC103856573, LOC103861461, LOC103859281, LOC103862436, LOC103832095, LOC103828818, LOC103847730, LOC103858824, LOC103832429, LOC103838400, LOC103848048, LOC103844516, LOC103846227, LOC103862438, LOC103848192, LOC103831749, LOC103870256, LOC103854562, LOC103846009, LOC103873898, LOC103834080, LOC103833079,
LOC103845808, LOC103865267, LOC103870509, LOC103834355, LOC103249142, LOC103851487, LOC103857493, LOC103834884, LOC103875171, LOC103829813, LOC103846289, LOC103828633, LOC103857258, LOC103869525, LOC103859518, LOC103868685, LOC103856405, LOC103855818, LOC103863231, LOC103853627, LOC103854231, LOC103862355, LOC103843134, LOC103865508, LOC103874415,
LOC103860748, LOC103855392, LOC103874014, LOC103868437, LOC103836519, LOC103853435, LOC103827964, LOC103869675, LOC103855746, LOC103868361, LOC103852964, LOC103846905, LOC103851769, LOC103843450, LOC103850677, LOC103856646, LOC103842810, LOC103829647, LOC103847154, LOC103860205, LOC103854174, LOC103850693, LOC103830886, LOC103874033, LOC103867264,
LOC103834253, LOC103860676, LOC103859509, LOC103867179, LOC103854015, LOC103874587, LOC103859411, LOC103860988, LOC103835022, LOC103851489, LOC103840261, LOC103831314, LOC103847711, LOC103832832, LOC103850786, LOC103855891, LOC103871351, LOC103838916, LOC103861964, LOC103843260, LOC103869491, LOC103856301, LOC103829939, LOC103844223, LOC103833307,
LOC103853005, LOC103836182, LOC103869092, LOC103871799, LOC103854978, LOC103842487, LOC103840423, LOC103844292, TRNAS-UGA, LOC103843821, LOC103829123, LOC103855940, LOC103847598, LOC103852832, LOC103846759, LOC103860343, LOC103850856, LOC103865371, LOC103847336, LOC103850254, LOC103844776, LOC103846773, LOC103827550, LOC103866823, LOC103867088,
LOC103845486, LOC103834377, LOC103872474, LOC103846361, LOC103838275, LOC103862959, LOC103867183, LOC103858179, LOC103834228, LOC103845076, LOC103860659, LOC103856004, LOC103828592, LOC103853570, LOC103845937, LOC103829042, LOC103857027, LOC103839018, LOC103841729, LOC103852973, LOC103874641, LOC103847514, LOC103862885, LOC103848190, LOC103867321,
LOC103839347, LOC103831255, LOC103838117, LOC103834056, LOC103855563, LOC103850992, TRNAN-GUU, LOC103841126, LOC103829527, LOC103862324, LOC103874710, LOC103852045, LOC103872703, LOC103874220, LOC103856869, LOC103847009, LOC103831542, LOC103829071, LOC103835080, LOC103861538, LOC103868622, LOC103868278, LOC103868095, LOC103841260, LOC103862832,
LOC103833194, LOC103842855, LOC103865796, LOC103832915, LOC103864816, LOC103845144, LOC103867062, LOC103846858, LOC103834968, LOC103848419, LOC103845087, LOC103866806, LOC103835563, LOC103829520, LOC103865649, LOC103847700, LOC103842983, LOC103865845, LOC103832433, LOC103846717, TRNAW-CCA, LOC103845036, LOC103856802, LOC103828346, LOC103851336,
LOC103842735, LOC103870371, LOC103830984, LOC103858198, LOC103828332, LOC103850507, LOC103866960, LOC103840469, LOC103872766, LOC103860277, LOC103862322, LOC103869187, LOC103830533, LOC103850412, LOC103858084, LOC103853430, LOC103861231, LOC103838348, LOC103867019, LOC103858763, LOC103867063, LOC103827922, LOC103870868, LOC103865228, LOC103856576,
LOC103844070, LOC103873786, LOC103871747, LOC103846656, LOC103867105, LOC103850847, LOC103849138, LOC103846448, LOC103845325, LOC103861636, LOC103865440, LOC103871602, LOC103866431, LOC103871430, LOC103866757, LOC103855703, LOC103845990, LOC103833979, LOC103828626, LOC103860249, LOC103841673, LOC103841552, LOC103855172, LOC103854464, LOC103871749,
LOC103874912, LOC103866943, LOC103872694, LOC103860478, LOC103848348, LOC103850957, LOC103832787, LOC103833193, LOC103852019, LOC103846396, LOC103867402, LOC103866383, LOC103873175, LOC103872332, LOC103874584, LOC103858049, LOC103874577, LOC103854616, LOC103865217, LOC103871455, LOC103842209, LOC103855417, LOC103874206, LOC103845887, LOC103852639,
LOC103858533, LOC103839863, LOC103844797, LOC103864091, LOC103858469, LOC103851495, LOC103832213, LOC103832393, LOC103831067, LOC103852365, LOC103841417, LOC103858143, LOC103838495, LOC103855983, LOC103840233, LOC103873112, LOC103841549, LOC103861348, LOC103845094, LOC103851203, LOC103851484, LOC103866714, LOC103875368, LOC103863514, LOC103850963,
LOC103841545, LOC103853813, LOC103865857, LOC103850604, LOC103857393, TRNAT-CGU, LOC103856274, LOC103859078, LOC103862275, LOC103850399, LOC103855980, LOC103843622, LOC103855846, LOC103866888, LOC103866913, LOC103852660, LOC103869873, LOC103850450, LOC103859059, LOC103852519, LOC103829457, LOC103849628, LOC103846647, LOC103832441, LOC103872275,
LOC103862564, LOC103872524, LOC103867049, LOC103831345, LOC103846584, LOC103832892, LOC103864744, LOC103839810, LOC103873693, LOC103859192, LOC103870512, LOC103850774, LOC103859920, LOC103846735, LOC103839127, LOC103866648, LOC103836541, LOC103832068, LOC103854449, LOC103828023, LOC103828124, LOC103852268, LOC103867880
